Exchange/demand reaction in Catabacter hongkongensis HKU16
Subsystem of AGORA2 Catabacter hongkongensis HKU16, a genome-scale metabolic model of Catabacter hongkongensis HKU16, version 2.01. It holds 83 reactions and 107 genes.

1. Demand for ATP, Cytosolic
   ATP + Water => ADP + proton + hydrogenphosphate  (cytosol)

2. DNA replication
   => DNA replication  (cytosol)
   Genes: (CHK_RS03360 or CHK_RS15600 or CHK_RS15635) and CHK_RS05100 and CHK_RS12365 and unknown gene and CHK_RS03650 and CHK_RS11165 and unknown gene and CHK_RS13815 and unknown gene and (CHK_RS05170 or CHK_RS07655) and unknown gene and (CHK_RS08680 or CHK_RS05160 or CHK_RS14755) and CHK_RS03160 and CHK_RS07635 and CHK_RS01685 and CHK_RS15800 and CHK_RS07630 and unknown gene and CHK_RS13895 and (CHK_RS04325 or CHK_RS13750) and CHK_RS12360 and CHK_RS05155 and (CHK_RS05175 or CHK_RS07650)

3. Protein biosynthesis
   => Protein biosynthesis  (cytosol)
   Genes: CHK_RS11645 and CHK_RS11160 and CHK_RS13860 and CHK_RS07235 and CHK_RS07815 and CHK_RS05090 and CHK_RS14175 and unknown gene and CHK_RS02300 and CHK_RS07785 and CHK_RS11650 and CHK_RS14185 and CHK_RS07800 and CHK_RS16075 and CHK_RS01655 and CHK_RS07845 and CHK_RS16065 and CHK_RS14180 and CHK_RS07820 and CHK_RS04065 and CHK_RS14190 and CHK_RS05140 and CHK_RS02375 and CHK_RS07855 and CHK_RS16225 and CHK_RS01200 and CHK_RS07770 and CHK_RS07760 and CHK_RS11150 and CHK_RS04075 and CHK_RS04060 and CHK_RS07795 and CHK_RS06080 and CHK_RS13250 and unknown gene and CHK_RS07200 and CHK_RS02295 and CHK_RS07835 and CHK_RS05135 and CHK_RS13840 and CHK_RS14240 and CHK_RS11170 and CHK_RS07625 and CHK_RS13800 and CHK_RS07790 and unknown gene and CHK_RS14200 and CHK_RS01600 and CHK_RS14975 and CHK_RS04045 and CHK_RS07840 and CHK_RS13685 and CHK_RS05145 and CHK_RS14245 and CHK_RS06795 and CHK_RS07825 and CHK_RS09150 and CHK_RS00815 and CHK_RS07230 and CHK_RS07810 and CHK_RS04400 and unknown gene and CHK_RS04050 and CHK_RS07780 and CHK_RS03600 and CHK_RS03595 and CHK_RS10570 and CHK_RS15010 and CHK_RS07765 and CHK_RS07850 and CHK_RS13795 and CHK_RS02395 and CHK_RS07830 and CHK_RS02285 and CHK_RS07805 and CHK_RS09080 and CHK_RS07775

4. RNA transcription
   => RNA transcription  (cytosol)
   Genes: CHK_RS06120 and CHK_RS13855 and unknown genes and CHK_RS03615 and CHK_RS06215 and unknown gene and CHK_RS07515 and unknown gene and CHK_RS05215 and CHK_RS03620 and CHK_RS14195 and CHK_RS07620

Boundary reactions, cytosol, leaves the system: 4-Hydroxy-benzyl alcohol; 5-deoxyribose; Biotin.

Boundary reactions, extracellular space, both ways: 1,2-Diacyl-sn-glycerol (dioctadecanoyl, n-C18:0); meso-2,6-Diaminoheptanedioate; 4-Aminobutanoate; Acetate; Acetaldehyde; Adenosylcobalamin; D-alanine; L-arabinose; L-arginine; L-asparagine; Biotin; calcium(2+); Cob(I)alamin; Cob(II)alamin; Cadmium; cellobiose; Citrate; Chloride; Carbon dioxide; Co2+; Cu2+; 2-deoxy-D-ribose; Ethanol; Fe2+; Fe3+; Folate; Formate; D-glucose; L-glutamate; Glycine; glycine betaine; Glycerol 3-phosphate; Oxidized glutathione; proton; Water; Hydrogen sulfide; Hg2+; Hypoxanthine; L-isoleucine; potassium; D-lactate; L-leucine; Maltose; D-Mannose; mannotriose (beta-1,4); magnesium; Mn2+; Menaquinone 7; Sodium; Nicotinate; Ammonium; O2; Lead; Protoheme; hydrogenphosphate; (R)-Pantothenate; Diphosphate; L-proline; Putrescine; D-ribose; Riboflavin; D-serine; L-serine; sulfate; Spermidine; Succinate; Thiamin; Thymidine; thiosulfate(2-); L-tyrosine; uracil; L-valine; aldehydo-D-xylose; Zinc.

Boundary reactions, cytosol, both ways: Produced biomass; Peptidoglycan polymer (n-1 subunits).

Genes: CHK_RS03360, CHK_RS15600, CHK_RS15635, CHK_RS05100, CHK_RS12365, CHK_RS03650, CHK_RS11165, CHK_RS13815, CHK_RS05170, CHK_RS07655, CHK_RS08680, CHK_RS05160, CHK_RS14755, CHK_RS03160, CHK_RS07635, CHK_RS01685, CHK_RS15800, CHK_RS07630, CHK_RS13895, CHK_RS04325, CHK_RS13750, CHK_RS12360, CHK_RS05155, CHK_RS05175, CHK_RS07650, CHK_RS11645, CHK_RS11160, CHK_RS13860, CHK_RS07235, CHK_RS07815, CHK_RS05090, CHK_RS14175, CHK_RS02300, CHK_RS07785, CHK_RS11650, CHK_RS14185, CHK_RS07800, CHK_RS16075, CHK_RS01655, CHK_RS07845, CHK_RS16065, CHK_RS14180, CHK_RS07820, CHK_RS04065, CHK_RS14190, CHK_RS05140, CHK_RS02375, CHK_RS07855, CHK_RS16225, CHK_RS01200, CHK_RS07770, CHK_RS07760, CHK_RS11150, CHK_RS04075, CHK_RS04060, CHK_RS07795, CHK_RS06080, CHK_RS13250, CHK_RS07200, CHK_RS02295, CHK_RS07835, CHK_RS05135, CHK_RS13840, CHK_RS14240, CHK_RS11170, CHK_RS07625, CHK_RS13800, CHK_RS07790, CHK_RS14200, CHK_RS01600, CHK_RS14975, CHK_RS04045, CHK_RS07840, CHK_RS13685, CHK_RS05145, CHK_RS14245, CHK_RS06795, CHK_RS07825, CHK_RS09150, CHK_RS00815, CHK_RS07230, CHK_RS07810, CHK_RS04400, CHK_RS04050, CHK_RS07780, CHK_RS03600, CHK_RS03595, CHK_RS10570, CHK_RS15010, CHK_RS07765, CHK_RS07850, CHK_RS13795, CHK_RS02395, CHK_RS07830, CHK_RS02285, CHK_RS07805, CHK_RS09080, CHK_RS07775, CHK_RS06120, CHK_RS13855, CHK_RS03615, CHK_RS06215, CHK_RS07515, CHK_RS05215, CHK_RS03620, CHK_RS14195, CHK_RS07620